L-isoleucine biosynthesis in Halopseudomonas litoralis

Class: Amino-acid biosynthesis. Proteins placed by automatic annotation (unreviewed entries).

Sub-pathway: 2-oxobutanoate from L-threonine
Step 1 of 1: threonine ammonia-lyase (EC 4.3.1.19). Genes: ilvA (SAMN05216198_2728, A0A1H1UW59)
  L-threonine = 2-oxobutanoate + NH4(+) [RHEA:22108]

Sub-pathway: L-isoleucine from 2-oxobutanoate
Step 1 of 4: acetolactate synthase (EC 2.2.1.6). Genes: SAMN05216198_0091 (A0A1H1L5D0), SAMN05216198_0092 (A0A1H1L679)
  2 pyruvate + H(+) = (2S)-2-acetolactate + CO2 [RHEA:25249]
Step 2 of 4: ketol-acid reductoisomerase (NADP(+)) (EC 1.1.1.86); ketol-acid reductoisomerase [NAD(P)(+)] (EC 1.1.1.383). Genes: ilvC (SAMN05216198_0093, A0A1H1L5R8)
  (2R)-2,3-dihydroxy-3-methylbutanoate + NADP(+) = (2S)-2-acetolactate + NADPH + H(+) [RHEA:22068]
  (2R,3R)-2,3-dihydroxy-3-methylpentanoate + NADP(+) = (S)-2-ethyl-2-hydroxy-3-oxobutanoate + NADPH + H(+) [RHEA:13493]
Step 3 of 4: dihydroxy-acid dehydratase (EC 4.2.1.9). Genes: ilvD (SAMN05216198_2700, A0A1H1UU70)
  (2R,3R)-2,3-dihydroxy-3-methylpentanoate = (S)-3-methyl-2-oxopentanoate + H2O [RHEA:27694]
  (2R)-2,3-dihydroxy-3-methylbutanoate = 3-methyl-2-oxobutanoate + H2O [RHEA:24809]
Step 4 of 4: branched-chain-amino-acid transaminase (EC 2.6.1.42). Genes: ilvE (SAMN05216198_2405, A0A1H1TUC5)
  L-isoleucine + 2-oxoglutarate = (S)-3-methyl-2-oxopentanoate + L-glutamate [RHEA:24801]
  L-leucine + 2-oxoglutarate = 4-methyl-2-oxopentanoate + L-glutamate [RHEA:18321]
  L-valine + 2-oxoglutarate = 3-methyl-2-oxobutanoate + L-glutamate [RHEA:24813]
